A KEGG organism pathway
Organism: Caenorhabditis briggsae (nematode) (Eukaryotes > Animals > other Ecdysozoa > Nematodes)
The steps and any description are KEGG's general ones. This genome's genes are matched to them by orthology.

Reaction sequence 1
1. beta-D-Glucose 6-phosphate => D-Glucono-1,5-lactone 6-phosphate. beta-D-Glucose 6-phosphate + NADP+ <=> D-Glucono-1,5-lactone 6-phosphate + NADPH + H+ (R02736, EC 1.1.1.363, 1.1.1.49). Catalysed by glucose-6-phosphate 1-dehydrogenase: Cbr-gspd-1 (CBG_06072). Alternatively: beta-D-Glucose 6-phosphate + NAD+ <=> D-Glucono-1,5-lactone 6-phosphate + NADH + H+ (R10907, EC 1.1.1.363). Catalysed by glucose-6-phosphate 1-dehydrogenase: Cbr-gspd-1.
2. D-Glucono-1,5-lactone 6-phosphate => 6-Phospho-D-gluconate. D-Glucono-1,5-lactone 6-phosphate + H2O <=> 6-Phospho-D-gluconate (R02035, EC 3.1.1.31). Catalysed by 6-phosphogluconolactonase: CBG_21525.
3. 6-Phospho-D-gluconate => D-Ribulose 5-phosphate. 6-Phospho-D-gluconate + NADP+ <=> D-Ribulose 5-phosphate + CO2 + NADPH + H+ (R01528, EC 1.1.1.44). Catalysed by 6-phosphogluconate dehydrogenase: CBG_17632. Alternatively: 6-Phospho-D-gluconate + NAD+ <=> D-Ribulose 5-phosphate + CO2 + NADH + H+ (R10221, EC 1.1.1.343). Catalysed by 6-phosphogluconate dehydrogenase: CBG_17632.
4. D-Ribulose 5-phosphate <=> D-Xylulose 5-phosphate (R01529, EC 5.1.3.1). Catalysed by ribulose-phosphate 3-epimerase: CBG_15299.
5. From the product of step 3: D-Ribulose 5-phosphate <=> D-Ribose 5-phosphate. D-Ribose 5-phosphate <=> D-Ribulose 5-phosphate (R01056, EC 5.3.1.6). Catalysed by ribose 5-phosphate isomerase A: Cbr-rpia-1 (CBG_16597).
6. D-Ribose 5-phosphate + D-Xylulose 5-phosphate <=> Sedoheptulose 7-phosphate + D-Glyceraldehyde 3-phosphate. Sedoheptulose 7-phosphate + D-Glyceraldehyde 3-phosphate <=> D-Ribose 5-phosphate + D-Xylulose 5-phosphate (R01641, EC 2.2.1.1). Catalysed by transketolase: Cbr-tkt-1 (CBG_03385).
7. Sedoheptulose 7-phosphate + D-Glyceraldehyde 3-phosphate <=> D-Erythrose 4-phosphate + D-Fructose 6-phosphate (R08575, EC 2.2.1.2). Catalysed by transaldolase: CBG_01674.
8. D-Erythrose 4-phosphate + D-Xylulose 5-phosphate <=> D-Fructose 6-phosphate + D-Glyceraldehyde 3-phosphate. D-Fructose 6-phosphate + D-Glyceraldehyde 3-phosphate <=> D-Erythrose 4-phosphate + D-Xylulose 5-phosphate (R01067, EC 2.2.1.1). Catalysed by transketolase: Cbr-tkt-1.
9. D-Fructose 6-phosphate <=> alpha-D-Glucose 6-phosphate. alpha-D-Glucose 6-phosphate <=> D-Fructose 6-phosphate (R13199, EC 5.3.1.9). Catalysed by glucose-6-phosphate isomerase: Cbr-gpi-1 (CBG_08037).
10. alpha-D-Glucose 6-phosphate <=> beta-D-Glucose 6-phosphate (R02739, EC 5.3.1.9). Catalysed by glucose-6-phosphate isomerase: Cbr-gpi-1.

Further reactions
  D-Fructose 6-phosphate => D-Fructose 1,6-bisphosphate. ATP + D-Fructose 6-phosphate <=> ADP + D-Fructose 1,6-bisphosphate (R00756, EC 2.7.1.11). Catalysed by 6-phosphofructokinase 1: CBG_02020, CBG_19122.
  D-Fructose 1,6-bisphosphate <=> D-Glyceraldehyde 3-phosphate. D-Fructose 1,6-bisphosphate <=> Glycerone phosphate + D-Glyceraldehyde 3-phosphate (R01068, EC 4.1.2.13). Catalysed by fructose-bisphosphate aldolase, class I: Cbr-aldo-2 (CBG_09060), Cbr-aldo-1 (CBG_15316).
  D-Ribose 5-phosphate <=> 5-Phospho-alpha-D-ribose 1-diphosphate. ATP + D-Ribose 5-phosphate <=> AMP + 5-Phospho-alpha-D-ribose 1-diphosphate (R01049, EC 2.7.6.1). Catalysed by ribose-phosphate pyrophosphokinase: CBG_16623.
  D-Fructose 1,6-bisphosphate => D-Fructose 6-phosphate. D-Fructose 1,6-bisphosphate + H2O <=> D-Fructose 6-phosphate + Orthophosphate (R00762, EC 3.1.3.11). Catalysed by fructose-1,6-bisphosphatase I: Cbr-fbp-1 (CBG_04165).
  alpha-D-Glucose 6-phosphate <=> beta-D-Fructose 6-phosphate (R02740, EC 5.3.1.9). Catalysed by glucose-6-phosphate isomerase: Cbr-gpi-1.
  D-Gluconic acid => 6-Phospho-D-gluconate. ATP + D-Gluconic acid <=> ADP + 6-Phospho-D-gluconate (R01737, EC 2.7.1.12). Catalysed by gluconokinase: CBG_08614.
  D-Glycerate => 2-Phospho-D-glycerate. D-Glycerate + ATP <=> 2-Phospho-D-glycerate + ADP (R08572, EC 2.7.1.165). Catalysed by glycerate 2-kinase: CBG_15194.
  D-Ribose <=> D-Ribose 5-phosphate. ATP + D-Ribose <=> ADP + D-Ribose 5-phosphate (R01051, EC 2.7.1.15). Catalysed by ribokinase: CBG_02845.
  alpha-D-Ribose 1-phosphate <=> D-Ribose 5-phosphate (R01057, EC 5.4.2.2, 5.4.2.7). Catalysed by phosphoglucomutase: CBG_02267; phosphoglucomutase / phosphopentomutase: CBG_03574.
  Sedoheptulose => Sedoheptulose 7-phosphate. ATP + Sedoheptulose <=> ADP + Sedoheptulose 7-phosphate (R01844, EC 2.7.1.14). Catalysed by sedoheptulokinase: CBG_18255.
  2-Deoxy-D-ribose 1-phosphate <=> 2-Deoxy-D-ribose 5-phosphate (R02749, EC 5.4.2.7). Catalysed by phosphoglucomutase / phosphopentomutase: CBG_03574.
  2-Deoxy-D-ribose 5-phosphate <=> D-Glyceraldehyde 3-phosphate. 2-Deoxy-D-ribose 5-phosphate <=> D-Glyceraldehyde 3-phosphate + Acetaldehyde (R01066, EC 4.1.2.4). Catalysed by deoxyribose-phosphate aldolase: CBG_02379.
  Deoxyribose <=> 2-Deoxy-D-ribose 5-phosphate. 2-Deoxy-D-ribose 5-phosphate + ADP <=> Deoxyribose + ATP (R02750, EC 2.7.1.15). Catalysed by ribokinase: CBG_02845.

Compounds on the reference map, across all species
Pyruvate; D-Glucose; D-Fructose 6-phosphate; D-Ribose 5-phosphate; D-Glyceraldehyde 3-phosphate; 5-Phospho-alpha-D-ribose 1-diphosphate; D-Ribose; 3-Phospho-D-glycerate; D-Glucono-1,5-lactone; D-Ribulose 5-phosphate; 2-Dehydro-3-deoxy-D-gluconate; beta-D-Glucose; D-Xylulose 5-phosphate; D-Gluconic acid; D-Glycerate; D-Erythrose 4-phosphate; 6-Phospho-D-gluconate; D-Fructose 1,6-bisphosphate; D-Glyceraldehyde; alpha-D-Ribose 1-phosphate; 2-Phospho-D-glycerate; alpha-D-Glucose 6-phosphate; 2-Deoxy-D-ribose 1-phosphate; 2-Deoxy-D-ribose 5-phosphate; D-Ribose 1,5-bisphosphate; beta-D-Glucose 6-phosphate; D-Ribulose 1,5-bisphosphate; 6-Phospho-2-dehydro-D-gluconate; D-Glucono-1,5-lactone 6-phosphate; Deoxyribose; Sedoheptulose; 2-Amino-2-deoxy-D-gluconate; 2-Dehydro-3-deoxy-6-phospho-D-gluconate; Sedoheptulose 7-phosphate; D-arabino-Hex-3-ulose 6-phosphate; 2-Keto-D-gluconic acid; D-Glucosaminate-6-phosphate

This pathway is Pentose phosphate pathway - Caenorhabditis briggsae (nematode).
KEGG pathway cbr00030
Class: Metabolism > Carbohydrate metabolism

The pentose phosphate pathway is a process of glucose turnover that produces NADPH as reducing equivalents and pentoses as essential parts of nucleotides. There are two different phases in the pathway. One is irreversible oxidative phase in which glucose-6P is converted to ribulose-5P by oxidative decarboxylation, and NADPH is generated. The other is reversible non-oxidative phase in which phosphorylated sugars are interconverted to generate xylulose-5P, ribulose-5P, and ribose-5P. Phosphoribosyl pyrophosphate (PRPP) formed from ribose-5P is an activated compound used in the biosynthesis of histidine and purine/pyrimidine nucleotides. This pathway map also shows the Entner-Doudoroff pathway where 6-P-gluconate is dehydrated and then cleaved into pyruvate and glyceraldehyde-3P.

Modules complete in this genome
  Pentose phosphate pathway (Pentose phosphate cycle) (M00004)
  PRPP biosynthesis, ribose-5P => PRPP (M00005)
  Pentose phosphate pathway, oxidative phase, glucose-6P => ribulose-5P (M00006)
  Pentose phosphate pathway, non-oxidative phase, fructose-6P => ribose-5P (M00007)

Related pathways
  Glycolysis / Gluconeogenesis; Pentose and glucuronate interconversions; Galactose metabolism; Purine metabolism; Pyrimidine metabolism; Histidine metabolism; Glyoxylate and dicarboxylate metabolism; Vitamin B6 metabolism
